Organism: Trifolium pratense
Source: MapMan bin assignment (PLAZA 5.0)

Monolignol biosynthesis (23):
TPR.G11425, TPR.G16234, TPR.G23187, TPR.G19156, TPR.G30549, TPR.G19083, TPR.G5394, TPR.G25468, TPR.G12669, TPR.G19087, TPR.G23820, TPR.G6360, TPR.G5398, TPR.G14331, TPR.G3341, TPR.G33929, TPR.G35182, TPR.G16741, TPR.G19079, TPR.G39837, TPR.G10752, TPR.G33403, TPR.G31172

Monolignol conjugation and polymerization (9):
TPR.G30482, TPR.G15288, TPR.G23635, TPR.G8055, TPR.G13267, TPR.G23289, TPR.G1690, TPR.G21536, TPR.G15976

Monolignol glycosylation and deglycosylation (3):
TPR.G38973, TPR.G7649, TPR.G37015

MapMan bin: Cell wall organisation > lignin
Identifier: 21.6
Parent bin: Cell wall organisation
Child terms with annotated genes: Cell wall organisation > lignin > monolignol biosynthesis (23); Cell wall organisation > lignin > monolignol conjugation and polymerization (9); Cell wall organisation > lignin > monolignol glycosylation and deglycosylation (3)
